L-threonine degradation via oxydo-reductase pathway in Legionella quinlivanii

Class: Amino-acid degradation. Proteins placed by automatic annotation (unreviewed entries).

Sub-pathway: glycine from L-threonine
Step 1 of 2: L-threonine 3-dehydrogenase (EC 1.1.1.103). Genes: tdh (Lqui_2618, A0A0W0XP61)
  L-threonine + NAD(+) = (2S)-2-amino-3-oxobutanoate + NADH + H(+) [RHEA:13161]
Step 2 of 2: glycine C-acetyltransferase (EC 2.3.1.29). Genes: kbl (Lqui_2617, A0A0W0XNQ0)
  glycine + acetyl-CoA = (2S)-2-amino-3-oxobutanoate + CoA [RHEA:20736]
